Organism: Roseibium hamelinense. Proteins placed by automatic annotation (unreviewed entries).

Sub-pathway: malonyl-CoA from acetyl-CoA
Step 1 of 1: biotin carboxylase (EC 6.3.4.14). Genes: JM93_00331 (A0A562THE6)
  N(6)-biotinyl-L-lysyl-[protein] + hydrogencarbonate + ATP = N(6)-carboxybiotinyl-L-lysyl-[protein] + ADP + phosphate + H(+) [RHEA:13501]
Step 1 of 1: acetyl-CoA carboxytransferase (EC 2.1.3.15). Genes: accA (JM93_03781, A0A562SKL3), accD (JM93_03357, A0A562SNL6)
  N(6)-carboxybiotinyl-L-lysyl-[protein] + acetyl-CoA = N(6)-biotinyl-L-lysyl-[protein] + malonyl-CoA [RHEA:54728]

Pathway: malonyl-CoA biosynthesis (lipid metabolism) in Roseibium hamelinense.
